# DNA damage response > nucleotide excision repair (NER) > multi-functional TFIIh complex

Organism: Dioscorea dumetorum
Source: MapMan bin assignment (PLAZA 5.0)

DNA damage response > nucleotide excision repair (NER) > multi-functional TFIIh complex > CAK kinase module (6):
DDU243G0015, DDU009G0059, DDU272G0552, DDU256G0795, DDU454G0030, DDU739G0340

DNA damage response > nucleotide excision repair (NER) > multi-functional TFIIh complex > core module (12):
DDU374G0012 DDU272G0273 DDU744G0007 DDU170G0003 DDU002G0011 DDU735G0010 DDU914G0233 DDU469G0434 DDU049G0163 DDU430G0063 DDU917G0008 DDU689G0386

Identifier: 14.6.3
Parent bin: DNA damage response > nucleotide excision repair (NER)
Child terms with annotated genes: DNA damage response > nucleotide excision repair (NER) > multi-functional TFIIh complex > CAK kinase module (6); DNA damage response > nucleotide excision repair (NER) > multi-functional TFIIh complex > core module (12)
